A KEGG organism pathway
Organism: Schlesneria sphaerica (Prokaryotes > Bacteria > Planctomycetota > Schlesneria)
Genes are placed on KEGG's reference pathway by orthology. The organism may not use every step.
Only part of this genome's gene assignments is listed here.

## Reactions
* Oxaloacetate + Propanoyl-CoA <=> 2-Methylcitrate. 2-Methylcitrate + CoA <=> Propanoyl-CoA + Oxaloacetate + H2O (R00931, EC 2.3.3.5). Catalysed by 2-methylcitrate synthase: ACGY09_01890, ACGY09_05735.
* (Z)-But-2-ene-1,2,3-tricarboxylate <=> (2S,3R)-3-Hydroxybutane-1,2,3-tricarboxylate. (2S,3R)-3-Hydroxybutane-1,2,3-tricarboxylate <=> (Z)-But-2-ene-1,2,3-tricarboxylate + H2O (R04425, EC 4.2.1.99). Catalysed by aconitate hydratase A / 2-methylisocitrate dehydratase: acnA (ACGY09_12555).
* Propanoyl-CoA <=> Propionyladenylate. Propionyladenylate + CoA <=> AMP + Propanoyl-CoA (R00926, EC 6.2.1.1). Catalysed by acetyl-CoA synthetase: acs (ACGY09_23035).
* Propionyladenylate <=> Propanoate. ATP + Propanoate <=> Diphosphate + Propionyladenylate (R01354, EC 6.2.1.1). Catalysed by acetyl-CoA synthetase: acs.
* Propanoyl phosphate <=> Propanoyl-CoA. Propanoyl-CoA + Orthophosphate <=> Propanoyl phosphate + CoA (R00921, EC 2.3.1.8). Catalysed by phosphate acetyltransferase: pta (ACGY09_10590); putative phosphotransacetylase: pduL (ACGY09_16880).
* Enzyme N6-(dihydrolipoyl)lysine => Enzyme N6-(lipoyl)lysine. Enzyme N6-(dihydrolipoyl)lysine + NAD+ <=> Enzyme N6-(lipoyl)lysine + NADH + H+ (R07618, EC 1.8.1.4). Catalysed by dihydrolipoyl dehydrogenase: lpdA (ACGY09_07015), lpdA (ACGY09_20035).
* Acetyl-CoA => Malonyl-CoA. ATP + Acetyl-CoA + HCO3- <=> ADP + Orthophosphate + Malonyl-CoA (R00742, EC 6.4.1.2). Catalysed by acetyl-CoA carboxylase, biotin carboxylase subunit: accC (ACGY09_13155); acetyl-CoA carboxylase carboxyl transferase subunit beta: accD (ACGY09_01080); acetyl-CoA carboxylase biotin carboxyl carrier protein: accB (ACGY09_13150).
* Succinate <=> Succinyl-CoA. ATP + Succinate + CoA <=> ADP + Orthophosphate + Succinyl-CoA (R00405, EC 6.2.1.5). Catalysed by succinyl-CoA synthetase alpha subunit: sucD (ACGY09_17745); succinyl-CoA synthetase beta subunit: sucC (ACGY09_17740).

Name of this pathway: Propanoate metabolism - Schlesneria sphaerica
KEGG pathway sspe00640
Class: Metabolism > Carbohydrate metabolism
